Hydrolases: acting on carbon-nitrogen bonds, other than peptide bonds (EC 3.5) in the metabolic network seed_Seed206672_1 of Bifidobacterium longum (strain NCC 2705)

- Nicotinamide amidohydrolase (rxn00938): nicotinamide + H2O => nicotinate + NH4(+) [cytoplasm]. Genes: peg.841. EC 3.5.1.19
- N-Succinyl-LL-2,6-diaminoheptanedioate amidohydrolase (rxn01973): succinate + (2S,6S)-2,6-diaminopimelate <=> N-succinyl-(2S,6S)-2,6-diaminopimelate + H2O [cytoplasm]. Genes: peg.1212. EC 3.5.1.18
- Thiamin hydrolase (rxn01537): 4-amino-5-hydroxymethyl-2-methylpyrimidine + H(+) + 5-(2-hydroxyethyl)-4-methylthiazole <=> thiamine + H2O [cytoplasm]. Genes: peg.749. EC 3.5.99.2
- R04336 (rxn03012): (S)-2-amino-6-oxoheptanedioate => H(+) + (S)-2,3,4,5-tetrahydrodipicolinate + H2O [cytoplasm]. EC 3.5.99, 3.5.99.-
- 1-(5-phospho-D-ribosyl)-AMP 1,6-hydrolase (rxn02835): 1-(5-phospho-beta-D-ribosyl)-5-[(5-phospho-beta-D-ribosylamino)methylideneamino]imidazole-4-carboxamide <=> 1-(5-phospho-beta-D-ribosyl)-5'-AMP + H2O [cytoplasm]. Genes: peg.637 and peg.700. EC 3.5.4.19
- dCTP aminohydrolase (rxn01672): H(+) + dCTP + H2O => dUTP + NH4(+) [cytoplasm]. Genes: peg.1437. EC 3.5.4.13
- IMP 1,2-hydrolase (decyclizing) (rxn00832): IMP + H2O <=> 5-formamido-1-(5-phospho-D-ribosyl)imidazole-4-carboxamide [cytoplasm]. Genes: peg.683. EC 3.5.4.10, 2.1.2.3
- 5,10-Methenyltetrahydrofolate 5-hydrolase (decyclizing) (rxn01211): (6R)-10-formyltetrahydrofolate + H(+) <=> (6R)-5,10-methenyltetrahydrofolate + H2O [cytoplasm]. Genes: peg.442 or peg.932. EC 3.5.4.9
- 2,5-Diaminopyrimidine nucleoside triphosphate mutase (rxn03421): 2,5-diamino-6-ribosylamino-4(3H)pyrimidinone 5'-triphosphate <=> 2,5-Diamino-6-(5'-triphosphoryl-3',4'-trihydroxy-2'-oxopentyl)-amino-4-oxopyrimidine [cytoplasm]. Genes: peg.1601. EC 3.5.4.16
- GTP 8,9-hydrolase (rxn00302): GTP + 4 H(+) + H2O => Formamidopyrimidine nucleoside triphosphate [cytoplasm]. Genes: peg.1601. EC 3.5.4.16
- formamidopyrimidine nucleoside triphosphate amidohydrolase (rxn03419): 2,5-diamino-6-ribosylamino-4(3H)pyrimidinone 5'-triphosphate + H(+) + formate <=> Formamidopyrimidine nucleoside triphosphate + H2O [cytoplasm]. Genes: peg.1601. EC 3.5.4.16
- CTP aminohydrolase (rxn00407): CTP + H(+) + H2O => UTP + NH4(+) [cytoplasm]. Genes: peg.1437. EC 3.5.4.13
- 5-Methylcytosine aminohydrolase (rxn01025): H(+) + 5-methylcytosine + H2O => Thymine + NH4(+) [cytoplasm]. Genes: peg.11. EC 3.5.4.1
- 2-Amino-4-hydroxy-6-(erythro-1,2,3-trihydroxypropyl) dihydropteridine triphosphate hydrolase (rxn03174): 2,5-Diamino-6-(5'-triphosphoryl-3',4'-trihydroxy-2'-oxopentyl)-amino-4-oxopyrimidine => 7,8-Dihydroneopterin 3'-triphosphate + 3 H(+) + H2O [cytoplasm]. Genes: peg.1601. EC 3.5.4.16
- D-glucosamine-6-phosphate aminohydrolase (ketol isomerizing) (rxn00552): alpha-D-glucosamine 6-phosphate + H2O => beta-D-fructose 6-phosphate + NH4(+) [cytoplasm]. Genes: peg.1274. EC 3.5.99.6
- Cytosine aminohydrolase (rxn00717): H(+) + cytosine + H2O => Uracil + NH4(+) [cytoplasm]. Genes: peg.11. EC 3.5.4.1
- GTP 7,8-8,9-dihydrolase (rxn00299): GTP + H2O => 7,8-Dihydroneopterin 3'-triphosphate + formate [cytoplasm]. Genes: peg.1601. EC 3.5.4.16
- N-Acetyl-D-glucosamine-6-phosphate amidohydrolase (rxn01484): alpha-D-glucosamine 6-phosphate + acetate <=> N-acetyl-beta-D-glucosamine 6-phosphate + H2O [cytoplasm]. Genes: peg.1275. EC 3.5.1.25
- carbamate hydro-lyase (rxn05064): CO2 + NH4(+) <=> 2 H(+) + carbamate [cytoplasm]. EC 3.5.1.110, 4.2.1.104
- (S)-dihydroorotate amidohydrolase (rxn01465): (S)-dihydroorotate + H2O <=> N-carbamoyl-L-aspartate + H(+) [cytoplasm]. Genes: peg.738. EC 3.5.2.3
